2126346.6 (emmamglass/ProbioticsAndWomensHealth): One carbon pool by folate
Organism: Peterkaempfera bronchialis
8 reactions and 16 genes.
The model file names no subsystems; reactions are grouped by the subsystem or pathway that their identifiers have in BiGG, VMH, KEGG or MetaCyc, so a group may be only a fragment of its pathway.
Gene identifiers with a prefix, such as stri:C7M71_028555, appear to be sequence matches in KEGG and can belong to other species.

- L-Methionyl-tRNA + 10-Formyltetrahydrofolate ⇌ N-Formylmethionyl-tRNA + H+ + Tetrahydrofolate in the cytosol. 10-Formyltetrahydrofolate:L-methionyl-tRNA N-formyltransferase (EC 2.1.2.9), encoded by stri:C7M71_028555 or tmr:Tmar_0918 or stri:C7M71_025110 or ean:Eab7_1776 or exm:U719_10860.
- 2 H+ + Tetrahydrofolate + N-Formyl-GAR ⇌ 5-10-Methenyltetrahydrofolate + GAR + H2O in the cytosol. N2-Formyl-N1-(5-phospho-D-ribosyl)glycinamide formyltransferase (EC 2.1.2.2), encoded by stri:C7M71_011400 or ery:CP97_11410.
- H+ + 10-Formyltetrahydrofolate ⇌ H2O + 5-10-Methenyltetrahydrofolate in the cytosol. Methenyltetrahydrofolate Cyclohydrolase (EC 3.5.4.9), encoded by stri:C7M71_011370 or pbk:Back11_04660.
- NADPH + 5-10-Methenyltetrahydrofolate ⇌ NADP + 5-10-Methylenetetrahydrofolate in the cytosol. Methylenetetrahydrofolate Dehydrogenase (Nadp+) (EC 1.5.1.5), encoded by stri:C7M71_011370 or pbk:Back11_04660.
- NADH + H+ + 5-10-Methylenetetrahydrofolate ⇌ 5-Methyltetrahydrofolate + NAD in the cytosol. 5-Methyltetrahydrofolate:Nad+ Oxidoreductase (EC 1.5.1.20), encoded by stri:C7M71_006265 or bbar:RHAL1_02630.
- NADPH + H+ + 5-10-Methylenetetrahydrofolate ⇌ NADP + 5-Methyltetrahydrofolate in the cytosol. 5,10-methylenetetrahydrofolate reductase (FADH)-(NADP) (EC 1.5.1.20), encoded by stri:C7M71_006265 or bbar:RHAL1_02630.
- 5-Formyltetrahydrofolate + ATP → ADP + Phosphate + 5-10-Methenyltetrahydrofolate in the cytosol. 5-Formyltetrahydrofolate Cyclo-Ligase (EC 6.3.3.2), encoded by thef:E1B22_06155 or stri:C7M71_018505 or lpil:LIP_0154.
- H+ + 5-Formyltetrahydrofolate → H2O + 5-10-Methenyltetrahydrofolate in the cytosol. RXN-6321 (EC 2.1.2.10), encoded by hall:LC1Hm_2797 or stri:C7M71_021120.